Organism: Zea mays
Source: MapMan bin assignment (PLAZA 5.0)

Aldehyde decarbonylase component (3):
LOC100273712, LOC100280261, LOC100382841

Aldehyde-generating component (3):
- LOC100192547 (gl1 protein)
- LOC100280351 (uncharacterized LOC100280351)
- LOC542154 (glossy 1)

Electron supply module (12):
- LOC100126901 (ferric-chelate reductase (NADH)2)
- LOC100191335 (ferric-chelate reductase (NADH)1)
- LOC100216924 (uncharacterized LOC100216924)
- LOC100272754 (uncharacterized LOC100272754)
- LOC100381910 (uncharacterized LOC100381910)
- LOC100383035 (uncharacterized LOC100383035)
- LOC103625878 (cytochrome b5)
- LOC103627487 (cytochrome b5)
- LOC109943508 (cytochrome b5)
- LOC109943550 (cytochrome b5)
- Zm00001eb267040
- Zm00001eb362250

MapMan bin: Cell wall organisation > cutin and suberin > cuticular lipid formation > alkane-forming pathway > CER1-CER3 alkane-forming complex
Identifier: 21.9.1.7.1
Parent bin: Cell wall organisation > cutin and suberin > cuticular lipid formation > alkane-forming pathway
Child terms with annotated genes: Cell wall organisation > cutin and suberin > cuticular lipid formation > alkane-forming pathway > CER1-CER3 alkane-forming complex > aldehyde decarbonylase component CER1 (3); Cell wall organisation > cutin and suberin > cuticular lipid formation > alkane-forming pathway > CER1-CER3 alkane-forming complex > aldehyde-generating component CER3 (3); Cell wall organisation > cutin and suberin > cuticular lipid formation > alkane-forming pathway > CER1-CER3 alkane-forming complex > electron supply module (12)
